L-lysine degradation via saccharopine pathway in Flavobacterium aurantiibacter

Class: Amino-acid degradation. Proteins placed by automatic annotation (unreviewed entries).

Sub-pathway: glutaryl-CoA from L-lysine
Step 6 of 6: dihydrolipoyllysine-residue succinyltransferase (EC 2.3.1.61). Genes: CHX27_00680 (A0A256AAX1)
  N(6)-[(R)-dihydrolipoyl]-L-lysyl-[protein] + succinyl-CoA = N(6)-[(R)-S(8)-succinyldihydrolipoyl]-L-lysyl-[protein] + CoA [RHEA:15213]
